Pyruvate metabolism - Acinetobacter tandoii
KEGG pathway atn00620
Organism: Acinetobacter tandoii (Prokaryotes > Bacteria > other Gammaproteobacteria > Acinetobacter)
Genes are placed on KEGG's reference pathway by orthology. The organism may not use every step.
Class: Metabolism > Carbohydrate metabolism

## Pyruvate oxidation, pyruvate => acetyl-CoA (module M00307, complete in this genome)
1) Pyruvate + Thiamin diphosphate => 2-(alpha-Hydroxyethyl)thiamine diphosphate. Pyruvate + Thiamin diphosphate <=> 2-(alpha-Hydroxyethyl)thiamine diphosphate + CO2 (R00014, EC 1.2.4.1). Catalysed by pyruvate dehydrogenase E1 component: aceE (FM020_16605).
2) 2-(alpha-Hydroxyethyl)thiamine diphosphate + Enzyme N6-(lipoyl)lysine <=> [Dihydrolipoyllysine-residue acetyltransferase] S-acetyldihydrolipoyllysine + Thiamin diphosphate (R03270, EC 1.2.4.1). Catalysed by pyruvate dehydrogenase E1 component: aceE.
3) [Dihydrolipoyllysine-residue acetyltransferase] S-acetyldihydrolipoyllysine <=> Acetyl-CoA + Enzyme N6-(dihydrolipoyl)lysine. Acetyl-CoA + Enzyme N6-(dihydrolipoyl)lysine <=> CoA + [Dihydrolipoyllysine-residue acetyltransferase] S-acetyldihydrolipoyllysine (R02569, EC 2.3.1.12). Catalysed by pyruvate dehydrogenase E2 component (dihydrolipoyllysine-residue acetyltransferase): FM020_05850, FM020_16610.
- Alternative to steps 1-3: Pyruvate => Acetyl-CoA. Pyruvate + CoA + NAD+ <=> Acetyl-CoA + CO2 + NADH + H+ (R00209, EC 1.2.1.104). Catalysed by pyruvate dehydrogenase E1 component: aceE; dihydrolipoyl dehydrogenase: FM020_01435, lpdA (FM020_05855), lpdA (FM020_11650); pyruvate dehydrogenase E2 component (dihydrolipoyllysine-residue acetyltransferase): FM020_05850, FM020_16610.
4) Enzyme N6-(dihydrolipoyl)lysine <=> Enzyme N6-(lipoyl)lysine. Enzyme N6-(dihydrolipoyl)lysine + NAD+ <=> Enzyme N6-(lipoyl)lysine + NADH + H+ (R07618, EC 1.8.1.4). Catalysed by dihydrolipoyl dehydrogenase: FM020_01435, lpdA.

## Phosphate acetyltransferase-acetate kinase pathway, acetyl-CoA => acetate (module M00579, complete in this genome)
1) Acetyl-CoA <=> Acetyl phosphate. Acetyl-CoA + Orthophosphate <=> CoA + Acetyl phosphate (R00230, EC 2.3.1.8). Catalysed by phosphate acetyltransferase: FM020_13460.
2) Acetyl phosphate <=> Acetate. ATP + Acetate <=> ADP + Acetyl phosphate (R00315, EC 2.7.2.1). Catalysed by acetate kinase: FM020_13455.

## CAM (Crassulacean acid metabolism), dark (module M00168, complete in this genome)
1) Phosphoenolpyruvate + CO2 => Oxaloacetate. Orthophosphate + Oxaloacetate <=> H2O + Phosphoenolpyruvate + CO2 (R00345, EC 4.1.1.31). Catalysed by phosphoenolpyruvate carboxylase: FM020_16145.
2) Oxaloacetate <=> (S)-Malate. (S)-Malate + NAD+ <=> Oxaloacetate + NADH + H+ (R00342, EC 1.1.1.37). Catalysed by malate dehydrogenase: FM020_01365.

## Further reactions
- (S)-Malate <=> Pyruvate + CO2. (S)-Malate + NADP+ <=> Pyruvate + CO2 + NADPH + H+ (R00216, EC 1.1.1.40). Catalysed by malate dehydrogenase (oxaloacetate-decarboxylating)(NADP+): FM020_04475.
- Pyruvate <=> Phosphoenolpyruvate. ATP + Pyruvate + H2O <=> AMP + Phosphoenolpyruvate + Orthophosphate (R00199, EC 2.7.9.2). Catalysed by pyruvate, water dikinase: ppsA (FM020_06965).
- Acetyl phosphate => Acetate. Acetyl phosphate + H2O <=> Acetate + Orthophosphate (R00317, EC 3.6.1.7). Catalysed by acylphosphatase: FM020_05635.
- Acetate <=> Acetyl adenylate. ATP + Acetate <=> Diphosphate + Acetyl adenylate (R00316, EC 6.2.1.1). Catalysed by acetyl-CoA synthetase: acs (FM020_00005), FM020_00230, FM020_07030.
- Acetyl adenylate <=> Acetyl-CoA. Acetyl adenylate + CoA <=> AMP + Acetyl-CoA (R00236, EC 6.2.1.1). Catalysed by acetyl-CoA synthetase: acs, FM020_00230, FM020_07030.
- Acetyl-CoA => Acetoacetyl-CoA. 2 Acetyl-CoA <=> CoA + Acetoacetyl-CoA (R00238, EC 2.3.1.9). Catalysed by acetyl-CoA C-acetyltransferase: FM020_07230, FM020_10945, FM020_12890, FM020_12935.
- Acetyl-CoA => (S)-Malate. (S)-Malate + CoA <=> Acetyl-CoA + H2O + Glyoxylate (R00472, EC 2.3.3.9). Catalysed by malate synthase: FM020_05740, FM020_09195.
- (S)-Malate <=> Pyruvate. (S)-Malate + NAD+ <=> Pyruvate + CO2 + NADH + H+ (R00214, EC 1.1.1.38). Catalysed by malate dehydrogenase (oxaloacetate-decarboxylating): FM020_15265.
- Acetate <=> Acetyl-CoA. Succinyl-CoA + Acetate <=> Acetyl-CoA + Succinate (R10343, EC 2.8.3.18). Catalysed by succinyl-CoA:acetate CoA-transferase: FM020_00390.
- Acetyl-CoA => Malonyl-CoA. ATP + Acetyl-CoA + HCO3- <=> ADP + Orthophosphate + Malonyl-CoA (R00742, EC 6.4.1.2). Catalysed by acetyl-CoA carboxylase, biotin carboxylase subunit: accC (FM020_07725); acetyl-CoA carboxylase carboxyl transferase subunit alpha: FM020_02185; acetyl-CoA carboxylase carboxyl transferase subunit beta: FM020_13185; acetyl-CoA carboxylase biotin carboxyl carrier protein: accB (FM020_07730); acetyl-CoA/propionyl-CoA/long-chain acyl-CoA carboxylase, biotin carboxylase, biotin carboxyl carrier protein: FM020_08345.
- Acetyl-CoA => alpha-Isopropylmalate. alpha-Isopropylmalate + CoA <=> Acetyl-CoA + 3-Methyl-2-oxobutanoic acid + H2O (R01213, EC 2.3.3.13). Catalysed by 2-isopropylmalate synthase: leuA (FM020_13525).
- Pyruvate <=> (R)-Lactate. (R)-Lactate + Quinone <=> Pyruvate + Hydroquinone (R11591, EC 1.1.5.12). Catalysed by D-lactate dehydrogenase (quinone): FM020_03870.
- (R)-Lactate <=> Pyruvate. (R)-Lactate + NAD+ <=> Pyruvate + NADH + H+ (R00704, EC 1.1.1.28). Catalysed by D-lactate dehydrogenase (quinone): FM020_03870.
- Oxaloacetate <=> Phosphoenolpyruvate. GTP + Oxaloacetate <=> GDP + Phosphoenolpyruvate + CO2 (R00431, EC 4.1.1.32). Catalysed by phosphoenolpyruvate carboxykinase (GTP): FM020_03360.
- Oxaloacetate <=> Phosphoenolpyruvate. ITP + Oxaloacetate <=> IDP + Phosphoenolpyruvate + CO2 (R00726, EC 4.1.1.32). Catalysed by phosphoenolpyruvate carboxykinase (GTP): FM020_03360.
- (S)-Malate <=> Fumarate. (S)-Malate <=> Fumarate + H2O (R01082, EC 4.2.1.2). Catalysed by fumarate hydratase, class I: FM020_13480; fumarate hydratase, class II: fumC (FM020_07785).
- (S)-Malate <=> Oxaloacetate. (S)-Malate + FAD <=> Oxaloacetate + FADH2 (R01257, EC 1.1.5.4). Catalysed by malate dehydrogenase (quinone): mqo (FM020_10025).
- (S)-Lactate => Pyruvate. (S)-Lactate + 2 Ferricytochrome c <=> Pyruvate + 2 Ferrocytochrome c + 2 H+ (R00196, EC 1.1.2.3). Catalysed by L-lactate dehydrogenase (cytochrome): FM020_03865.
- Ethanol <=> Acetaldehyde. Ethanol + NADP+ <=> Acetaldehyde + NADPH + H+ (R00746, EC 1.1.1.2). Catalysed by alcohol/geraniol dehydrogenase (NADP+): FM020_16205.
- Acetaldehyde <=> Acetyl-CoA. Acetaldehyde + CoA + NAD+ <=> Acetyl-CoA + NADH + H+ (R00228, EC 1.2.1.10). Catalysed by acetaldehyde dehydrogenase: FM020_06345; acetaldehyde/propanal dehydrogenase: FM020_13985.
- Acetaldehyde <=> Acetate. Acetaldehyde + NAD+ + H2O <=> Acetate + NADH + H+ (R00710, EC 1.2.1.3). Catalysed by aldehyde dehydrogenase (NAD+): FM020_10755.
- Acetaldehyde <=> Acetate. Acetaldehyde + NADP+ + H2O <=> Acetate + NADPH + H+ (R00711, EC 1.2.1.-). Catalysed by aldehyde dehydrogenase: FM020_09460.
- Ethanol <=> Acetaldehyde. Ethanol + NAD+ <=> Acetaldehyde + NADH + H+ (R00754, EC 1.1.1.1). Catalysed by alcohol dehydrogenase: FM020_07265, FM020_11910; S-(hydroxymethyl)glutathione dehydrogenase / alcohol dehydrogenase: FM020_06235, FM020_06525; alcohol dehydrogenase, propanol-preferring: adhP (FM020_15180); alcohol dehydrogenase: FM020_09445.
- (R)-S-Lactoylglutathione => (R)-Lactate. (R)-S-Lactoylglutathione + H2O <=> Glutathione + (R)-Lactate (R01736, EC 3.1.2.6). Catalysed by hydroxyacylglutathione hydrolase: gloB (FM020_10295), FM020_14160.
- (R)-Lactaldehyde <=> Methylglyoxal. (R)-Lactaldehyde + NAD+ <=> Methylglyoxal + NADH + H+ (R02527, EC 1.1.1.79). Catalysed by glyoxylate/hydroxypyruvate reductase: FM020_05675.
- (R)-S-Lactoylglutathione <=> Methylglyoxal. (R)-S-Lactoylglutathione <=> Glutathione + Methylglyoxal (R02530, EC 4.4.1.5). Catalysed by lactoylglutathione lyase: gloA (FM020_05025).

## Other genes on the map
- FM020_09585: D-glycerate dehydrogenase [K00090; EC 1.1.1.79, 1.1.1.81, 1.1.1.215]

## Modules complete in this genome
- Phosphate acetyltransferase-acetate kinase pathway, acetyl-CoA => acetate (M00579)
- CAM (Crassulacean acid metabolism), dark (M00168)
- Pyruvate oxidation, pyruvate => acetyl-CoA (M00307)
